A KEGG organism pathway
Organism: Neurospora tetrasperma (Eukaryotes > Fungi > Ascomycetes > Sordariomycetes)
Derived from the reference map by orthology, which does not show that the pathway is active here.

## Reaction sequence 1
1. (Glc)2 (GlcNAc)2 (Man)9 (Asn)1 => (Glc)1 (GlcNAc)2 (Man)9 (Asn)1. H2O + G00171 <=> D-Glucose + G00010 (R05980, EC 3.2.1.207). Catalysed by mannosyl-oligosaccharide alpha-1,3-glucosidase: NEUTE1DRAFT_56633 (NEUTE1DRAFT56633).
2. (Glc)1 (GlcNAc)2 (Man)9 (Asn)1 => (GlcNAc)2 (Man)9 (Asn)1. H2O + G00010 <=> D-Glucose + G00011 (R05981, EC 3.2.1.207). Catalysed by mannosyl-oligosaccharide alpha-1,3-glucosidase: NEUTE1DRAFT_56633.
3. (GlcNAc)2 (Man)9 (Asn)1 => (GlcNAc)2 (Man)8 (Asn)1. H2O + G00011 <=> D-Mannose + G10694 (R06722, EC 3.2.1.209). Catalysed by endoplasmic reticulum Man9GlcNAc2 1,2-alpha-mannosidase: NEUTE1DRAFT_74512 (NEUTE1DRAFT74512).
4. (GlcNAc)2 (Man)8 (Asn)1 => (GlcNAc)2 (Man)5 (Asn)1. G10694 + 3 H2O <=> G00012 + 3 D-Mannose (R12479, EC 3.2.1.113). Catalysed by mannosyl-oligosaccharide alpha-1,2-mannosidase: NEUTE1DRAFT_111609 (NEUTE1DRAFT111609), NEUTE1DRAFT_131655 (NEUTE1DRAFT131655), NEUTE1DRAFT_51051 (NEUTE1DRAFT51051), NEUTE1DRAFT_58018 (NEUTE1DRAFT58018), NEUTE1DRAFT_67654 (NEUTE1DRAFT67654), NEUTE1DRAFT_68020 (NEUTE1DRAFT68020).
5. (GlcNAc)2 (Man)5 (Asn)1 => (GlcNAc)2 (Man)9 (Asn)1. GDP-D-mannose + G10694 <=> GDP + G01813 (R08599, EC 2.4.1.232). Catalysed by alpha 1,6-mannosyltransferase: NEUTE1DRAFT_126859 (NEUTE1DRAFT126859).

## Further reactions
- (Glc)3 (GlcNAc)2 (Man)9 (PP-Dol)1 + Protein asparagine => Dolichyl diphosphate + (Glc)3 (GlcNAc)2 (Man)9 (Asn)1. Protein asparagine + G00008 <=> Dolichyl diphosphate + G00009 (R05976, EC 2.4.99.18). Catalysed by dolichyl-diphosphooligosaccharide---protein glycosyltransferase subunit 4: NEUTE1DRAFT_123086 (NEUTE1DRAFT123086); dolichyl-diphosphooligosaccharide---protein glycosyltransferase: NEUTE1DRAFT_150374 (NEUTE1DRAFT150374); dolichyl-diphosphooligosaccharide---protein glycosyltransferase subunit 1 (ribophorin I): NEUTE1DRAFT_119086 (NEUTE1DRAFT119086); dolichyl-diphosphooligosaccharide---protein glycosyltransferase subunit 2 (ribophorin II): NEUTE1DRAFT_91054 (NEUTE1DRAFT91054); dolichyl-diphosphooligosaccharide---protein glycosyltransferase subunit DAD1/OST2: NEUTE1DRAFT_125851 (NEUTE1DRAFT125851); dolichyl-diphosphooligosaccharide---protein glycosyltransferase subunit 3/6: NEUTE1DRAFT_69197 (NEUTE1DRAFT69197); dolichyl-diphosphooligosaccharide---protein glycosyltransferase subunit DDOST/WBP1: NEUTE1DRAFT_89662 (NEUTE1DRAFT89662).
- UDP-N-acetyl-D-glucosamine + N-Acetyl-D-glucosaminyldiphosphodolichol <=> UDP + N,N'-Chitobiosyldiphosphodolichol (R05970, EC 2.4.1.141). Catalysed by beta-1,4-N-acetylglucosaminyltransferase: NEUTE1DRAFT_123317 (NEUTE1DRAFT123317).
- GDP-D-mannose + N,N'-Chitobiosyldiphosphodolichol <=> GDP + G00003 (R05972, EC 2.4.1.142). Catalysed by beta-1,4-mannosyltransferase: NEUTE1DRAFT_121451 (NEUTE1DRAFT121451).
- GDP-D-mannose + G00003 <=> GDP + G00004 (R05973, EC 2.4.1.132). Catalysed by alpha-1,3/alpha-1,6-mannosyltransferase: NEUTE1DRAFT_66075 (NEUTE1DRAFT66075).
- G00005 + GDP-D-mannose <=> G10526 + GDP (R06127, EC 2.4.1.131). Catalysed by alpha-1,2-mannosyltransferase: NEUTE1DRAFT_123179 (NEUTE1DRAFT123179).
- G10526 + GDP-D-mannose <=> G00006 + GDP (R06128, EC 2.4.1.131). Catalysed by alpha-1,2-mannosyltransferase: NEUTE1DRAFT_123179.
- GDP-D-mannose + G00004 <=> GDP + G00005 (R06238, EC 2.4.1.257). Catalysed by alpha-1,3/alpha-1,6-mannosyltransferase: NEUTE1DRAFT_66075.
- Dolichyl phosphate D-mannose + G00006 <=> Dolichyl phosphate + G10595 (R06258, EC 2.4.1.258). Catalysed by alpha-1,3-mannosyltransferase: NEUTE1DRAFT_78420 (NEUTE1DRAFT78420).
- Dolichyl phosphate D-mannose + G10596 <=> Dolichyl phosphate + G10597 (R06260, EC 2.4.1.260). Catalysed by alpha-1,6-mannosyltransferase: NEUTE1DRAFT_88888 (NEUTE1DRAFT88888).
- Dolichyl phosphate D-mannose + G10597 <=> Dolichyl phosphate + G00007 (R06261, EC 2.4.1.261). Catalysed by alpha-1,2-mannosyltransferase: NEUTE1DRAFT_60663 (NEUTE1DRAFT60663).

## Interactions and regulation (reference wiring, genes placed by orthology)
- NEUTE1DRAFT_74512 is linked to NEUTE1DRAFT_111609 group (NEUTE1DRAFT_111609, NEUTE1DRAFT_131655, NEUTE1DRAFT_51051, NEUTE1DRAFT_58018, NEUTE1DRAFT_67654, NEUTE1DRAFT_68020) (relation type not given).

## Other genes on the map
- NEUTE1DRAFT_91925 (NEUTE1DRAFT91925): mannan polymerase complexes MNN9 subunit [K05529; EC 2.4.1.232]
- NEUTE1DRAFT_72749 (NEUTE1DRAFT72749): hypothetical protein [K05531; EC 2.4.1.-]
- NEUTE1DRAFT_130561 (NEUTE1DRAFT130561): hypothetical protein [K05532; EC 2.4.1.-]
- NEUTE1DRAFT_79725 (NEUTE1DRAFT79725): hypothetical protein [K05533; EC 2.4.1.-]
- NEUTE1DRAFT_144873 (NEUTE1DRAFT144873): hypothetical protein [K05535; EC 2.4.1.-]
- NEUTE1DRAFT_114431 (NEUTE1DRAFT114431): hypothetical protein [K12373; EC 3.2.1.52]

The pathway described above: Various types of N-glycan biosynthesis - Neurospora tetrasperma
KEGG pathway nte00513
Class: Metabolism > Glycan biosynthesis and metabolism

## Modules complete in this genome
- N-glycosylation by oligosaccharyltransferase (M00072)
